A KEGG organism pathway
Organism: Gordonia abscondita MP11Mi
The steps and any description are KEGG's general ones. This genome's genes are matched to them by orthology.
Only part of this genome's gene assignments is listed here.

Reaction sequence 1 (genes listed for only part of it):
Step 1: Glycine + Lipoylprotein => [Protein]-S8-aminomethyldihydrolipoyllysine + CO2. Reaction R03425.
Step 2: [Protein]-S8-aminomethyldihydrolipoyllysine + Tetrahydrofolate <=> Dihydrolipoylprotein + 5,10-Methylenetetrahydrofolate + Ammonia (R04125, EC 2.1.2.10). Catalysed by glycine cleavage system T protein (aminomethyltransferase): gcvT (MP11Mi_27960).
Step 3: Dihydrolipoylprotein <=> Lipoylprotein. Dihydrolipoylprotein + NAD+ <=> Lipoylprotein + NADH + H+ (R03815, EC 1.8.1.4). Catalysed by dihydrolipoyl dehydrogenase: lpdC (MP11Mi_18330).
Step 4: From the substrate of step 2: Glycine + Tetrahydrofolate => Ammonia + 5,10-Methylenetetrahydrofolate. Glycine + Tetrahydrofolate + NAD+ <=> 5,10-Methylenetetrahydrofolate + Ammonia + CO2 + NADH + H+ (R01221, EC 1.4.1.27). Catalysed by dihydrolipoyl dehydrogenase: lpdC; glycine cleavage system T protein (aminomethyltransferase): gcvT.

Further reactions:
  Enzyme N6-(dihydrolipoyl)lysine <=> Enzyme N6-(lipoyl)lysine. Enzyme N6-(dihydrolipoyl)lysine + NAD+ <=> Enzyme N6-(lipoyl)lysine + NADH + H+ (R07618, EC 1.8.1.4). Catalysed by dihydrolipoyl dehydrogenase: lpdC.

The pathway described above: Lipoic acid metabolism - Gordonia abscondita MP11Mi
KEGG pathway gabs00785
Class: Metabolism > Metabolism of cofactors and vitamins
